One subsystem of EMBL GEMs Arenimonas malthae CC JY 1, a genome-scale metabolic model of Arenimonas malthae CC JY 1: 24 reactions and 14 genes.
The model file names no subsystems; reactions are grouped by the subsystem or pathway that their identifiers have in BiGG, VMH, KEGG or MetaCyc, so a group may be only a fragment of its pathway.

1. Murein D,D-endopeptidase (murein4px4px4p) (periplasm)
   H2O + Three disacharide linked murein units (tetrapeptide crosslinked tetrapeptide (A2pm->D-ala) & tetrapeptide corsslinked tetrapeptide (A2pm->D-ala)) (middle of chain) => Three disacharide linked murein units (tetrapeptide crosslinked tetrapeptide (A2pm->D-ala), one uncrosslinked tetrapaptide) (middle of chain)  (periplasm)

2. Murein lytic transglycosylase (murein4px4p4p) (periplasm)
   Three disacharide linked murein units (tetrapeptide crosslinked tetrapeptide (A2pm->D-ala), one uncrosslinked tetrapaptide) (middle of chain) => N-Acetyl-D-glucosamine(anhydrous)N-Acetylmuramyl-tetrapeptide + Two disacharide linked murein units, tetrapeptide corsslinked tetrapeptide (A2pm->D-ala) (middle of chain)  (periplasm)
   Genes: WP_043803974.1 or WP_043804604.1 or WP_084062618.1 or WP_084062902.1

3. N-Acetyl-D-glucosamine(anhydrous)N-Acetylmuramyl-tetrapeptide amidase (periplasm)
   N-Acetyl-D-glucosamine(anhydrous)N-Acetylmuramyl-tetrapeptide + H2O => L-alanine-D-glutamate-meso-2,6-diaminoheptanedioate-D-alanine + N-Acetyl-D-glucosamine(anhydrous)N-Acetylmuramic acid  (periplasm)
   Genes: WP_043799894.1

4. Tetrapeptide (LalaDgluMdapDala) transport via ABC system (periplasm)
   ATP [cytosol] + H2O [cytosol] + L-alanine-D-glutamate-meso-2,6-diaminoheptanedioate-D-alanine [periplasm] => L-alanine-D-glutamate-meso-2,6-diaminoheptanedioate-D-alanine [cytosol] + ADP [cytosol] + H+ [cytosol] + Phosphate [cytosol]

5. UDP-N-acetylmuramate:L-alanyl-gamma-D-glutamyl-meso-diaminopimelate-D-alanine ligase
   L-alanine-D-glutamate-meso-2,6-diaminoheptanedioate-D-alanine + ATP + UDP-N-acetylmuramate => ADP + H+ + Phosphate + UDP-N-acetylmuramoyl-L-alanyl-D-gamma-glutamyl-meso-2,6-diaminopimelate-D-alanine  (cytosol)
   Genes: WP_043804108.1

6. UDP-N-acetylmuramoyl-L-alanyl-D-gamma-glutamyl-meso-2,6-diaminopimelate-D-alanine L,D-carboxypeptidase
   H2O + UDP-N-acetylmuramoyl-L-alanyl-D-gamma-glutamyl-meso-2,6-diaminopimelate-D-alanine => D-Alanine + UDP-N-acetylmuramoyl-L-alanyl-D-gamma-glutamyl-meso-2,6-diaminopimelate  (cytosol)

7. GlcNAc-anhMurNAc transport in via proton symport (periplasm)
   N-Acetyl-D-glucosamine(anhydrous)N-Acetylmuramic acid [periplasm] + H+ [periplasm] => N-Acetyl-D-glucosamine(anhydrous)N-Acetylmuramic acid [cytosol] + H+ [cytosol]
   Genes: WP_043800380.1

8. N-Acetyl-D-glucosamine(anhydrous)N-Acetylmuramyl beta -1,4-N-acetylglucosaminidase
   N-Acetyl-D-glucosamine(anhydrous)N-Acetylmuramic acid + H2O => N-Acetyl-D-glucosamine + 1,6-anhydrous-N-Acetylmuramate  (cytosol)
   Genes: WP_052385930.1

9. N-acetylglucosamine kinase, EC 2.7.1.59
   N-Acetyl-D-glucosamine + ATP => N-Acetyl-D-glucosamine 6-phosphate + ADP + H+  (cytosol)

10. 1,6-anhydrous-N-Acetylmuramate kinase
   1,6-anhydrous-N-Acetylmuramate + ATP + H2O => N-acetylmuramate 6-phosphate + ADP + H+  (cytosol)
   Genes: WP_043800381.1

11. GlcNAc-anhMurNAc tetrapeptide transport in via proton symport (periplasm)
   N-Acetyl-D-glucosamine(anhydrous)N-Acetylmuramyl-tetrapeptide [periplasm] + H+ [periplasm] => N-Acetyl-D-glucosamine(anhydrous)N-Acetylmuramyl-tetrapeptide [cytosol] + H+ [cytosol]
   Genes: WP_043800380.1

12. N-Acetyl-D-glucosamine(anhydrous)N-Acetylmuramyl-tetrapeptide beta -1,4-N-acetylglucosaminidase
   N-Acetyl-D-glucosamine(anhydrous)N-Acetylmuramyl-tetrapeptide + H2O => N-Acetyl-D-glucosamine + 1,6-anhydrous-N-Acetylmuramyl-tetrapeptide  (cytosol)
   Genes: WP_052385930.1

13. Anhydrous-N-Acetylmuramyl-tetrapeptide amidase
   1,6-anhydrous-N-Acetylmuramyl-tetrapeptide + H2O => L-alanine-D-glutamate-meso-2,6-diaminoheptanedioate-D-alanine + 1,6-anhydrous-N-Acetylmuramate  (cytosol)

14. Murein D,D-endopeptidase (murein4px4p) (periplasm)
   H2O + Two disacharide linked murein units, tetrapeptide corsslinked tetrapeptide (A2pm->D-ala) (middle of chain) => Two linked disacharide tetrapeptide murein units (uncrosslinked, middle of chain)  (periplasm)

15. Murein lytic transglycosylase (murein4p4p) (periplasm)
   Two linked disacharide tetrapeptide murein units (uncrosslinked, middle of chain) => 2 N-Acetyl-D-glucosamine(anhydrous)N-Acetylmuramyl-tetrapeptide  (periplasm)
   Genes: WP_043803974.1 or WP_043804604.1 or WP_084062618.1 or WP_084062902.1

16. Murein L,D-endopeptidase (murein5px3p) (periplasm)
   H2O + Two disacharide linked murein units, pentapeptide corsslinked tripeptide (A2pm->A2pm) (middle of chain) => Two linked disacharide pentapeptide and tripeptide murein units (uncrosslinked, middle of chain)  (periplasm)
   Genes: WP_043801404.1 or WP_043801751.1 or WP_043802778.1 or WP_043804205.1 or WP_052385938.1

17. Murein lytic transglycosylase (murein4p3p) (periplasm)
   Two linked disacharide tetrapeptide and tripeptide murein units (uncrosslinked, middle of chain) => N-Acetyl-D-glucosamine(anhydrous)N-Acetylmuramyl-tripeptide + N-Acetyl-D-glucosamine(anhydrous)N-Acetylmuramyl-tetrapeptide  (periplasm)
   Genes: WP_043803974.1 or WP_043804604.1 or WP_084062618.1 or WP_084062902.1

18. N-Acetyl-D-glucosamine(anhydrous)N-Acetylmuramyl-tripeptide amidase (periplasm)
   N-Acetyl-D-glucosamine(anhydrous)N-Acetylmuramyl-tripeptide + H2O => L-alanine-D-glutamate-meso-2,6-diaminoheptanedioate + N-Acetyl-D-glucosamine(anhydrous)N-Acetylmuramic acid  (periplasm)
   Genes: WP_043799894.1

19. Tripeptide (LalaDgluMdap) transport via ABC system (periplasm)
   ATP [cytosol] + H2O [cytosol] + L-alanine-D-glutamate-meso-2,6-diaminoheptanedioate [periplasm] => L-alanine-D-glutamate-meso-2,6-diaminoheptanedioate [cytosol] + ADP [cytosol] + H+ [cytosol] + Phosphate [cytosol]

20. UDP-N-acetylmuramate:L-alanyl-gamma-D-glutamyl-meso-diaminopimelate ligase
   L-alanine-D-glutamate-meso-2,6-diaminoheptanedioate + ATP + UDP-N-acetylmuramate => ADP + H+ + Phosphate + UDP-N-acetylmuramoyl-L-alanyl-D-gamma-glutamyl-meso-2,6-diaminopimelate  (cytosol)
   Genes: WP_043804108.1

21. GlcNAc-anhMurNAc tripeptide transport in via proton symport (periplasm)
   N-Acetyl-D-glucosamine(anhydrous)N-Acetylmuramyl-tripeptide [periplasm] + H+ [periplasm] => N-Acetyl-D-glucosamine(anhydrous)N-Acetylmuramyl-tripeptide [cytosol] + H+ [cytosol]
   Genes: WP_043800380.1

22. N-Acetyl-D-glucosamine(anhydrous)N-Acetylmuramyl-tripeptide beta -1,4-N-acetylglucosaminidase
   N-Acetyl-D-glucosamine(anhydrous)N-Acetylmuramyl-tripeptide + H2O => N-Acetyl-D-glucosamine + 1,6-anhydrous-N-Acetylmuramyl-tripeptide  (cytosol)
   Genes: WP_052385930.1

23. Anhydrous-N-Acetylmuramyl-tripeptide amidase
   1,6-anhydrous-N-Acetylmuramyl-tripeptide + H2O => L-alanine-D-glutamate-meso-2,6-diaminoheptanedioate + 1,6-anhydrous-N-Acetylmuramate  (cytosol)

24. Murein lytic transglycosylase (murein3p3p) (periplasm)
   Two linked disacharide tripeptide murein units (uncrosslinked, middle of chain) => 2 N-Acetyl-D-glucosamine(anhydrous)N-Acetylmuramyl-tripeptide  (periplasm)
   Genes: WP_043803974.1 or WP_043804604.1 or WP_084062618.1 or WP_084062902.1

Genes: WP_043799894.1, WP_052385930.1, WP_043800380.1, WP_043800381.1, WP_043801404.1, WP_043801751.1, WP_043802778.1, WP_043804205.1, WP_052385938.1, WP_043803974.1, WP_043804604.1, WP_084062618.1, WP_084062902.1, WP_043804108.1

Subsystem: Murein Recycling